Organism: Helicobacter cetorum MIT 99-5656. Proteins placed by automatic annotation (unreviewed entries).

Sub-pathway: L-serine from 3-phospho-D-glycerate
Step 1 of 3: phosphoglycerate dehydrogenase (EC 1.1.1.95); 2-oxoglutarate reductase (EC 1.1.1.399). Genes: HCD_02670 (I0ERI3)
  (2R)-3-phosphoglycerate + NAD(+) = 3-phosphooxypyruvate + NADH + H(+) [RHEA:12641]
  (R)-2-hydroxyglutarate + NAD(+) = 2-oxoglutarate + NADH + H(+) [RHEA:49612]
Step 3 of 3: phosphoserine phosphatase (EC 3.1.3.3). Genes: HCD_06730 (I0ETS6)
  O-phospho-D-serine + H2O = D-serine + phosphate [RHEA:24873]
  O-phospho-L-serine + H2O = L-serine + phosphate [RHEA:21208]

Pathway: L-serine biosynthesis (amino-acid biosynthesis) in Helicobacter cetorum MIT 99-5656.
